Vancomycin resistance - Salinicoccus sp. HZC-1
KEGG pathway sahz01502
Organism: Salinicoccus sp. HZC-1 (Prokaryotes > Bacteria > Bacilli > Salinicoccus)
Projected from a reference pathway through KEGG orthologs, so not all of it need apply to this organism.
Only part of this genome's gene assignments is listed here.
Class: Human Diseases > Drug resistance: antimicrobial

Genes
* mraY (ACKRAT_04985): phospho-N-acetylmuramoyl-pentapeptide-transferase [K01000; EC 2.7.8.13]
* ddlA (ACKRAT_11635): D-alanine-D-alanine ligase [K01921; EC 6.3.2.4]
